Organism: Erwinia psidii. Proteins placed by automatic annotation (unreviewed entries).

Sub-pathway: xanthine from guanine
Step 1 of 1: guanine deaminase (EC 3.5.4.3). Genes: guaD (EB241_08730, A0A3N6SFS5)
  guanine + H2O + H(+) = xanthine + NH4(+) [RHEA:14665]

Pathway: guanine degradation (purine metabolism) in Erwinia psidii.
